Ubiquinone biosynthesis in Pandion haliaetus

Class: Cofactor biosynthesis. Proteins placed by automatic annotation (unreviewed entries).

Member: 4-hydroxybenzoate polyprenyltransferase (EC 2.5.1.39). Genes: Ubiad1 (PANHAL_R12166, A0A7L2W824)
  all-trans-decaprenyl diphosphate + 4-hydroxybenzoate = 4-hydroxy-3-(all-trans-decaprenyl)benzoate + diphosphate [RHEA:44564]
  menadiol + (2E,6E,10E)-geranylgeranyl diphosphate = menaquinol-4 + diphosphate [RHEA:74083]
Other members. Genes: Coq8a (PANHAL_R06511, A0A7L2WID7), Coq9 (PANHAL_R09327, A0A7L2X1S4)
